# Pinene, camphor and geraniol degradation - Janthinobacterium aestuarii
KEGG pathway jae00907
Organism: Janthinobacterium aestuarii (Prokaryotes > Bacteria > Betaproteobacteria > Janthinobacterium)
Genes are placed on KEGG's reference pathway by orthology. The organism may not use every step.
Only part of this genome's gene assignments is listed here.
Class: Metabolism > Metabolism of terpenoids and polyketides

[Reactions]
  3-Hydroxy-3-(4-methylpent-3-en-1-yl)glutaryl-CoA => 7-Methyl-3-oxo-6-octenoyl-CoA. 3-Hydroxy-3-(4-methylpent-3-en-1-yl)glutaryl-CoA <=> 7-Methyl-3-oxo-6-octenoyl-CoA + Acetate (R08090, EC 4.1.3.4). Catalysed by hydroxymethylglutaryl-CoA lyase: OPV09_00970.
